UMP biosynthesis via salvage pathway in Penicillium italicum

Class: Pyrimidine metabolism. Proteins placed by automatic annotation (unreviewed entries).

Sub-pathway: UMP from uridine
Step 1 of 1: uridine/cytidine kinase (EC 2.7.1.48). Genes: PITC_007760 (A0A0A2KFH9)
  cytidine + ATP = CMP + ADP + H(+) [RHEA:24674]
  uridine + ATP = UMP + ADP + H(+) [RHEA:16825]
